# TRANSCRIPTION_REGULATOR_LOB

Organism: Gossypium arboreum
Source: PlantGSEA

LOB Transcription Regulator

Genes (68):
- Cotton_A_00996
- Cotton_A_01340
- Cotton_A_01732
- Cotton_A_03364
- Cotton_A_03365
- Cotton_A_04070
- Cotton_A_04160
- Cotton_A_04183
- Cotton_A_05223
- Cotton_A_05224
- Cotton_A_05624
- Cotton_A_06006
- Cotton_A_06694
- Cotton_A_07740
- Cotton_A_08437
- Cotton_A_08599
- Cotton_A_08600
- Cotton_A_09199
- Cotton_A_09474
- Cotton_A_10145
- Cotton_A_10152
- Cotton_A_11307
- Cotton_A_11954
- Cotton_A_13320
- Cotton_A_13825
- Cotton_A_13980
- Cotton_A_14292
- Cotton_A_14412
- Cotton_A_14848
- Cotton_A_15754
- Cotton_A_16830
- Cotton_A_16998
- Cotton_A_17088
- Cotton_A_17319
- Cotton_A_18920
- Cotton_A_18980
- Cotton_A_19238
- Cotton_A_19285
- Cotton_A_20528
- Cotton_A_20634
- Cotton_A_20674
- Cotton_A_20675
- Cotton_A_21348
- Cotton_A_21713
- Cotton_A_23498
- Cotton_A_23989
- Cotton_A_23990
- Cotton_A_23991
- Cotton_A_24288
- Cotton_A_24381
- Cotton_A_24772
- Cotton_A_25715
- Cotton_A_26059
- Cotton_A_26179
- Cotton_A_26935
- Cotton_A_28637
- Cotton_A_28638
- Cotton_A_29937
- Cotton_A_30915
- Cotton_A_31814
- Cotton_A_32772
- Cotton_A_32773
- Cotton_A_33719
- Cotton_A_36884
- Cotton_A_38441
- Cotton_A_38801
- Cotton_A_38917
- Cotton_A_39710
